Organism: Utricularia gibba
Source: MapMan bin assignment (PLAZA 5.0)

Genes assigned to this bin (3):
- unitig_46.g18716
- unitig_748.g7548
- unitig_8.g4457

MapMan bin: Multi-process regulation > phosphatidylinositol and inositol phosphate system > degradation > SAC phosphoinositide phosphatase activities > SAC-group-II  phosphoinositide 3-/4-phosphatase
Identifier: 27.5.2.7.2
Parent bin: Multi-process regulation > phosphatidylinositol and inositol phosphate system > degradation > SAC phosphoinositide phosphatase activities
